Organism: Musa acuminata

Inferred computationally, by protein orthology, from the curated rice pathway; names of forms and residue numbers follow that pathway's proteins.

Steps (the source gives no order; links and order are inferred where one step's product is used by another):

1. glycolate+O2 -> glyoxylate+H2O2
Equation: glycolate => glyoxylate
Compartment: peroxisomal matrix
Enzyme or catalyst: GLO, (S)-2-hydroxy-acid oxidase activity (EC 1.1.3.15)
Where:
  GLO = any of Ma07_g07850, Ma03_g01840, Ma06_g21190
Leads to: step 4, step 2

2. serine+glyoxylate -> glycine+hydroxypyruvate
Equation: L-Ser + glyoxylate => hydroxypyruvate + Gly
Compartment: peroxisomal matrix
Enzyme or catalyst: Homologues of SGAT, L-serine:glyoxylate transaminase activity (EC 2.6.1.45)
Where:
  L-Ser = L-serine
  hydroxypyruvate = 3-hydroxypyruvic acid
  Gly = glycine
  Homologues of SGAT = any of Ma08_g25160, Ma07_g22000
Leads to: step 3

3. hydroxypyruvate+NADH -> glycerate+NAD+
Equation: hydroxypyruvate + NADH => glycerate + NAD+
Compartment: peroxisomal matrix
Enzyme or catalyst: Ma05_g21330, hydroxypyruvate reductase (NADH) activity (EC 1.1.1.29)
Where:
  glycerate = D-glyceric acid

4. glyoxylate+glutamate -> glycine+alpha-ketoglutarate
Equation: L-Glu + glyoxylate => Gly + 2OG
Compartment: peroxisomal matrix
Enzyme or catalyst: Homologues of GGAT, glycine:2-oxoglutarate transaminase activity (EC 2.6.1.4)
Where:
  L-Glu = L-glutamic acid
  2OG = 2-oxoglutarate(2-)
  Homologues of GGAT = any of Ma08_g19610, Ma06_g31240

5. D-ribulose-1,5-bisphosphate+O2 -> 2-phosphoglycolate+3-phosphoglycerate
Equation: D-ribulose-1,5-bisphosphate + O2 => 2-phosphoglycolate + 3PG
Compartment: chloroplast
Enzyme or catalyst: RuBisCO, ribulose-bisphosphate carboxylase activity (EC 4.1.1.39)
Where:
  D-ribulose-1,5-bisphosphate = D-ribose 1,5-bisphosphate
  2-phosphoglycolate = 2-phosphoglycolic acid
  3PG = 3-phosphonato-D-glycerate(3-)
  RuBisCO = complex of rbcS, Ghost homologue of rbcL
  rbcS = any of Homologues of rbcS, RBCS
  Homologues of rbcS = any of RBCS
Leads to: step 6

6. 2-phosphoglycolate+H2O -> glycolate+phosphate
Equation: 2-phosphoglycolate + H2O => glycolate + phosphate
Compartment: chloroplast
Enzyme or catalyst: Ma00_g04520, phosphoglycolate phosphatase activity (EC 3.1.3.18)
Where:
  glycolate = glycolic acid

7. glycine+5,10-CH2-THF -> serine+THF
Equation: Gly + 5,10-methylene-THF => L-Ser + THF
Compartment: mitochondrial matrix
Where:
  5,10-methylene-THF = (6R)-5,10-methylenetetrahydrofolate(2-)
  THF = (6S)-5,6,7,8-tetrahydrofolate(2-)
Leads to: step 8

8. glycine+NAD+THF -> 5,10-ch2-THF+CO2+NH3+NADH
Equation: Gly + NAD+ + THF => 5,10-methylene-THF + CO2 + NADH + NH3
Compartment: mitochondrial matrix
Enzyme or catalyst: GDC, glycine dehydrogenase (decarboxylating) activity (EC 1.4.4.2)
Where:
  GDC = complex of Homologues of GDC-H, Homologues of 2-oxoglutarate dehydrogenase, Homologues of GDC-P, Homologues of GDC-T
  Homologues of GDC-H = any of Ma11_g12940, Ma05_g29150, Ma03_g24830
  Homologues of 2-oxoglutarate dehydrogenase = any of Ma02_g03980, Ma11_g12560
  Homologues of GDC-P = any of Ma03_g27500, Ma01_g07950
  Homologues of GDC-T = any of Ma05_g00610, Ma06_g21100
Leads to: step 7

9. glycerate+ATP -> 3-phosphoglycerate+ADP
Equation: glycerate + ATP => ADP + 3PG
Compartment: chloroplast

Participating genes (19): Ma00_g04520, Ma01_g07950, Ma02_g03980, Ma03_g01840, Ma03_g24830, Ma03_g27500, Ma05_g00610, Ma05_g21330, Ma05_g29150, Ma06_g21100, Ma06_g21190, Ma06_g31240, Ma07_g07850, Ma07_g22000, Ma08_g19610, Ma08_g25160, Ma11_g12560, Ma11_g12940, RBCS

Name of the pathway: Photorespiration
Plant Reactome R-MAC-1119312; GO: photorespiration (GO:0009853)

Part of: Metabolism and regulation